L-valine biosynthesis in Pseudoscardovia suis

Class: Amino-acid biosynthesis. Proteins placed by automatic annotation (unreviewed entries).

Sub-pathway: L-valine from pyruvate
Step 1 of 4: acetolactate synthase (EC 2.2.1.6). Genes: PSSU_1226 (A0A261EUG5), PSSU_1227 (A0A261EUL2)
  2 pyruvate + H(+) = (2S)-2-acetolactate + CO2 [RHEA:25249]
Step 2 of 4: ketol-acid reductoisomerase (NADP(+)) (EC 1.1.1.86); ketol-acid reductoisomerase [NAD(P)(+)] (EC 1.1.1.383). Genes: ilvC (PSSU_1050, A0A261EX57)
  (2R)-2,3-dihydroxy-3-methylbutanoate + NADP(+) = (2S)-2-acetolactate + NADPH + H(+) [RHEA:22068]
  (2R,3R)-2,3-dihydroxy-3-methylpentanoate + NADP(+) = (S)-2-ethyl-2-hydroxy-3-oxobutanoate + NADPH + H(+) [RHEA:13493]
Step 3 of 4: dihydroxy-acid dehydratase (EC 4.2.1.9). Genes: ilvD (PSSU_0534, A0A261F1V7)
  (2R,3R)-2,3-dihydroxy-3-methylpentanoate = (S)-3-methyl-2-oxopentanoate + H2O [RHEA:27694]
  (2R)-2,3-dihydroxy-3-methylbutanoate = 3-methyl-2-oxobutanoate + H2O [RHEA:24809]
Step 4 of 4: branched-chain-amino-acid transaminase (EC 2.6.1.42). Genes: PSSU_1311 (A0A261ERJ6)
  L-isoleucine + 2-oxoglutarate = (S)-3-methyl-2-oxopentanoate + L-glutamate [RHEA:24801]
  L-leucine + 2-oxoglutarate = 4-methyl-2-oxopentanoate + L-glutamate [RHEA:18321]
  L-valine + 2-oxoglutarate = 3-methyl-2-oxobutanoate + L-glutamate [RHEA:24813]
